Protein homeostasis > ubiquitin-proteasome system > ubiquitin-fold protein conjugation > SUMO conjugation (sumoylation) > SUMO E3 ligase activities > E3 ligase (HPY2/NSE2)
Anthoceros agrestis, MapMan bin assignment (PLAZA 5.0)

Identifier: 19.2.2.2.4.2
Parent bin: Protein homeostasis > ubiquitin-proteasome system > ubiquitin-fold protein conjugation > SUMO conjugation (sumoylation) > SUMO E3 ligase activities

Genes assigned to this bin (1):
- AagrBONN_evm.TU.Sc2ySwM_228.4556
